Organism: Actinophytocola xanthii. Proteins placed by automatic annotation (unreviewed entries).

Member: dTDP-4-dehydrorhamnose 3,5-epimerase (EC 5.1.3.13). Genes: BU204_20050 (A0A1Q8CMY1)
  dTDP-4-dehydro-6-deoxy-alpha-D-glucose = dTDP-4-dehydro-beta-L-rhamnose [RHEA:16969]
Other members. Genes: BU204_34425 (A0A1Q8C1Q4), BU204_12670 (A0A1Q8CSE4)

Pathway: dTDP-L-rhamnose biosynthesis (carbohydrate biosynthesis) in Actinophytocola xanthii.
